441162.11 (emmamglass/ProbioticsAndWomensHealth): Tyrosine metabolism
Organism: Burkholderia oklahomensis C6786
21 reactions and 31 genes.
The model file names no subsystems; reactions are grouped by the subsystem or pathway that their identifiers have in BiGG, VMH, KEGG or MetaCyc, so a group may be only a fragment of its pathway.
Identifiers like boc:BG90_4254 are KEGG genes, often of other species, which seem to stand in for this genome's matching genes.

1. 3-Hydroxyphenylacetate,NADH:oxygen oxidoreductase (3-hydroxylating), EC 1.14.13.3, 1.14.14.9
   3-Hydroxyphenylacetate + NADH + O2 + H+ → Homoprotocatechuate + H2O + NAD  (cytosol)
   Genes: boc:BG90_4254 or boc:BG90_4336

2. 3,4-Dihydroxyphenylacetate:oxygen 2,3-oxidoreductase (decyclizing), EC 1.13.11.15
   O2 + Homoprotocatechuate → 5-Carboxymethyl-2-hydroxymuconic semialdehyde + H+  (cytosol)
   Genes: slk:SLUN_38550 or boc:BG90_5819

3. 5-carboxymethyl-2-hydroxymuconic-semialdehyde:NAD+ oxidoreductase, EC 1.1.1.312, 1.2.1.45, 1.2.1.60
   H2O + NAD + 5-Carboxymethyl-2-hydroxymuconic semialdehyde ⇌ NADH + 2 H+ + 5-Carboxymethyl-2-hydroxymuconate  (cytosol)
   Genes: boc:BG90_5820

4. 5-Carboxymethyl-2-Hydroxymuconate Delta2,Delta4-2-Oxo,Delta3-Isomerase, EC 5.3.3.10
   5-Carboxymethyl-2-hydroxymuconate ⇌ 5-Carboxy-2-oxohept-3-enedioate  (cytosol)
   Genes: bok:DM82_4775

5. 5-Oxopent-3-ene-1,2,5-tricarboxylate carboxy-lyase, EC 4.1.1.68
   5-Carboxy-2-oxohept-3-enedioate + H+ → 2-Hydroxyhepta-2,4-dienedioate + CO2  (cytosol)
   Genes: boc:BG90_5822 or bok:DM82_4772

6. rxn02885, EC 5.3.2.M1, 5.3.3.-
   2-Oxohept-3-enedioate ⇌ 2-Hydroxyhepta-2,4-dienedioate  (cytosol)
   Genes: boc:BG90_5822 or bok:DM82_4772

7. 2,4-dihydroxyhept-2-enedioate hydro-lyase, EC 4.2.1.-
   H2O + 2-Hydroxyhepta-2,4-dienedioate ⇌ 2,4-Dihydroxyhept-2-enedioate  (cytosol)
   Genes: bok:DM82_4776 or bpt:Bpet2634

8. rxn01203, EC 4.1.2.-
   Pyruvate + 4-Oxobutanoate ⇌ 2,4-Dihydroxyhept-2-enedioate  (cytosol)
   Genes: boc:BG90_5815

9. rxn02883, EC 4.2.1.-
   H2O + 2-Oxohept-3-enedioate ⇌ 2,4-Dihydroxyhept-2-enedioate  (cytosol)
   Genes: bok:DM82_4776 or bpt:Bpet2634

10. 4-hydroxyphenylacetate,NADH:oxygen oxidoreductase (3-hydroxylating), EC 1.14.13.3, 1.14.14.9
   4-Hydroxyphenylacetate + NADH + O2 + H+ → Homoprotocatechuate + H2O + NAD  (cytosol)
   Genes: boc:BG90_4254 or boc:BG90_4336

11. 5,6-Dihydroxyindole:oxygen oxidoreductase, EC 1.14.18.1
   2 DHI + O2 → 2 Indole-5,6-quinone + 2 H2O  (cytosol)
   Genes: boc:BG90_4662 or bok:DM82_4935 or oli:FKG96_00970

12. L-Tyrosine:oxygen oxidoreductase, EC 1.14.18.1
   O2 + 2 H+ + L-Tyrosine → H2O + L-Dopa  (cytosol)
   Genes: boc:BG90_4662 or bok:DM82_4935 or oli:FKG96_00970

13. 3,4-Dihydroxy-L-Phenylalanine:Oxygen 4,5-Oxidoreductase (Recyclizing), EC 1.13.11.-, 1.13.11.29
   L-Dopa + O2 → 4-(L-Alanin-3-yl)-2-hydroxy-cis,cis-muconate 6-semialdehyde + H+  (cytosol)
   Genes: bok:DM82_2755

14. 3,4-Dihydroxy-L-Phenylalanine Carboxy-Lyase, EC 4.1.1.25, 4.1.1.28
   H+ + L-Dopa → Dopamine + CO2  (cytosol)
   Genes: bbro:BAU06_07070

15. L-Tyrosine,L-dopa:oxygen oxidoreductase, EC 1.10.3.1, 1.14.18.1
   O2 + L-Tyrosine → Dopaquinone + H2O  (cytosol)
   Genes: boc:BG90_4662 or bok:DM82_4935 or oli:FKG96_00970

16. Homogentisate 1,2-dioxygenase, EC 1.13.11.5
   O2 + Homogentisate → 4-Maleylacetoacetate + H+  (cytosol)
   Genes: boc:BG90_2327

17. 3,4-Dihydroxyphenylglycolaldehyde Reductase, EC 1.1.1.1
   3,4-Dihydroxymandelaldehyde + NADH + H+ ⇌ 3,4-Dihydroxyphenylethyleneglycol + NAD  (cytosol)
   Genes: reh:H16_B0517 or xom:XOO1325 or bul:BW21_1944 or std:SPPN_10495 or ctm:Cabther_A1652 or bok:DM82_6236 or rpb:RPB_1148 or rpa:RPA2018 or boc:BG90_4456 or bok:DM82_212

18. 4-Fumarylacetoacetate fumarylhydrola, EC 3.7.1.2
   Fumarylacetoacetate + H2O → H+ + Fumarate + Acetoacetate  (cytosol)
   Genes: boc:BG90_1200 or boc:BG90_2328

19. L Tyrosine Carboxy Lyase Tyramine Forming, EC 4.1.1.25, 4.1.1.28
   H+ + L-Tyrosine → Tyramine + CO2  (cytosol)
   Genes: bbro:BAU06_07070

20. 3-Maleylpyruvate cis-trans-isomerase, EC 5.2.1.2, 5.2.1.4
   Maleylpyruvate ⇌ 3-Fumarylpyruvate  (cytosol)
   Genes: boc:BG90_1073

21. 3-Fumarylpyruvate Fumarylhydrolase, EC 3.7.1.-, 3.7.1.20, 3.7.1.5
   3-Fumarylpyruvate + H2O → Pyruvate + H+ + Fumarate  (cytosol)
   Genes: boc:BG90_5426

Genes: bok:DM82_2755, boc:BG90_4254, boc:BG90_4336, boc:BG90_5815, boc:BG90_5822, bok:DM82_4772, slk:SLUN_38550, boc:BG90_5819, boc:BG90_4662, bok:DM82_4935, oli:FKG96_00970, boc:BG90_2327, bok:DM82_4775, reh:H16_B0517, xom:XOO1325, bul:BW21_1944, std:SPPN_10495, ctm:Cabther_A1652, bok:DM82_6236, rpb:RPB_1148, rpa:RPA2018, boc:BG90_4456, bok:DM82_212, boc:BG90_1200, boc:BG90_2328, bok:DM82_4776, bpt:Bpet2634, boc:BG90_5426, bbro:BAU06_07070, boc:BG90_1073, boc:BG90_5820